A KEGG organism pathway
Organism: Streptococcus rubneri (Prokaryotes > Bacteria > Bacilli > Streptococcus)
Projected from a reference pathway through KEGG orthologs, so not all of it need apply to this organism.
Only part of this genome's gene assignments is listed here.

Reaction sequence 1 (genes listed for only part of it):
Step 1: Malonyl-[acyl-carrier protein] => Malonyl-[acp] methyl ester. Reaction R09543.
Step 2: Malonyl-[acp] methyl ester => 3-Ketoglutaryl-[acp] methyl ester. Malonyl-[acp] methyl ester + Malonyl-[acyl-carrier protein] <=> 3-Ketoglutaryl-[acp] methyl ester + CO2 + Acyl-carrier protein (R10115, EC 2.3.1.179). Catalysed by 3-oxoacyl-[acyl-carrier-protein] synthase II: fabF (LPB404_02850).
Step 3: 3-Ketoglutaryl-[acp] methyl ester => 3-Hydroxyglutaryl-[acp] methyl ester. 3-Ketoglutaryl-[acp] methyl ester + NADPH + H+ <=> 3-Hydroxyglutaryl-[acp] methyl ester + NADP+ (R10116, EC 1.1.1.100). Catalysed by 3-oxoacyl-[acyl-carrier protein] reductase: fabG (LPB404_02845), LPB404_03745.
Step 4: 3-Hydroxyglutaryl-[acp] methyl ester => Enoylglutaryl-[acp] methyl ester. 3-Hydroxyglutaryl-[acp] methyl ester <=> Enoylglutaryl-[acp] methyl ester + H2O (R10117, EC 4.2.1.59). Catalysed by 3-hydroxyacyl-[acyl-carrier-protein] dehydratase: fabZ (LPB404_02860).
Step 5: Enoylglutaryl-[acp] methyl ester => Glutaryl-[acp] methyl ester. Reaction R10118.
Step 6: Glutaryl-[acp] methyl ester => 3-Ketopimeloyl-[acp] methyl ester. Glutaryl-[acp] methyl ester + Malonyl-[acyl-carrier protein] <=> 3-Ketopimeloyl-[acp] methyl ester + CO2 + Acyl-carrier protein (R10119, EC 2.3.1.179). Catalysed by 3-oxoacyl-[acyl-carrier-protein] synthase II: fabF.
Step 7: 3-Ketopimeloyl-[acp] methyl ester => 3-Hydroxypimeloyl-[acp] methyl ester. 3-Ketopimeloyl-[acp] methyl ester + NADPH + H+ <=> 3-Hydroxypimeloyl-[acp] methyl ester + NADP+ (R10120, EC 1.1.1.100). Catalysed by 3-oxoacyl-[acyl-carrier protein] reductase: fabG, LPB404_03745.
Step 8: 3-Hydroxypimeloyl-[acp] methyl ester => Enoylpimeloyl-[acp] methyl ester. 3-Hydroxypimeloyl-[acp] methyl ester <=> Enoylpimeloyl-[acp] methyl ester + H2O (R10121, EC 4.2.1.59). Catalysed by 3-hydroxyacyl-[acyl-carrier-protein] dehydratase: fabZ.
Step 9: Enoylpimeloyl-[acp] methyl ester => Pimeloyl-[acyl-carrier protein] methyl ester. Reaction R10122.
Step 10: Pimeloyl-[acyl-carrier protein] methyl ester => Pimeloyl-[acyl-carrier protein]. Reaction R09725.

Further reactions:
  Biotin => Biotinyl-5'-AMP. ATP + Biotin <=> Diphosphate + Biotinyl-5'-AMP (R01074, EC 6.3.4.15). Catalysed by BirA family transcriptional regulator, biotin operon repressor / biotin---[acetyl-CoA-carboxylase] ligase: birA (LPB404_04665).
  Biotinyl-5'-AMP => Holo-[carboxylase]. Biotinyl-5'-AMP + Apo-[carboxylase] <=> AMP + Holo-[carboxylase] (R05145, EC 6.3.4.15). Catalysed by BirA family transcriptional regulator, biotin operon repressor / biotin---[acetyl-CoA-carboxylase] ligase: birA.

Name of this pathway: Biotin metabolism - Streptococcus rubneri
KEGG pathway srun00780
Class: Metabolism > Metabolism of cofactors and vitamins

Biotin (vitamin H or vitamin B7) is the essential cofactor of biotin-dependent carboxylases, such as pyruvate carboxylase and acetyl-CoA carboxylase. Mammals cannot synthesize biotin, while in bacteria, fungi, and plants it is synthesized from pimelate thioester through different pathways. In E. coli and many organisms, pimelate thioester is derived from malonyl-ACP. The pathway starts with the methylation to malonyl-ACP methyl ester, followed by the fatty acid chain elongation cycle to form pimeloyl-ACP methyl ester, which is then demethylated to form pimeloyl-ACP. Pimeloyl-ACP is converted to biotin through the final four steps in the biotin bicyclic ring assembly, which are conserved among biotin-producing organisms. In B. subtilis, biotin is derived from pimeloyl-ACP formed by oxidative cleavage of long-chain acyl-ACPs. Some bacteria synthesize biotin from pimeloyl-CoA derived from pimelate. Biotin is covalently attached to biotin-dependent carboxylase by biotin protein ligase, also known as holocarboxylase synthase in mammals, to form an active holocarboxylase. After degradation of the biotinylated carboxylase into biocytin, it is further degraded by biotinidase to release free biotin, which is recycled in holocarboxylase synthesis. Biotin is catabolized by beta-oxidation of the valeric acid side chain or oxidation of sulfur in the heterocyclic ring.
